Energy Metabolism in Deinococcus hopiensis KR 140
Subsystem of EMBL GEMs Deinococcus hopiensis KR 140, a genome-scale metabolic model of Deinococcus hopiensis KR 140. It holds 3 reactions and 2 genes.
The model file names no subsystems; reactions are grouped by the subsystem or pathway that their identifiers have in BiGG, VMH, KEGG or MetaCyc, so a group may be only a fragment of its pathway.

- 2 Fe3+ [extracellular space] + Ubiquinol [cytosol] -> 2 Fe2+ [extracellular space] + 2 H+ [extracellular space] + Ubiquinone [cytosol]. Quinon:iron(III) oxidoreductase, no gene assigned.
- 2 Flavodoxin reduced + H+ + Nicotinamide adenine dinucleotide - reduced + 2 Nicotinamide adenine dinucleotide phosphate <-> 2 Flavodoxin semi oxidized + Nicotinamide adenine dinucleotide + 2 Nicotinamide adenine dinucleotide phosphate - reduced in the cytosol. Flavodoxin : nadp reductase, no gene assigned.
- Flavin adenine dinucleotide reduced + 2 Nicotinamide adenine dinucleotide + Ferredoxin (reduced form 4:2) <-> Flavin adenine dinucleotide oxidized + 2 Nicotinamide adenine dinucleotide - reduced + Ferredoxin (oxidized form 4:2) in the cytosol. NAD:FAD oxidoreductase, encoded by WP_084049452.1 and WP_084049453.1.

Genes: WP_084049452.1, WP_084049453.1